Organism: Oceaniradius stylonematis. Proteins placed by automatic annotation (unreviewed entries).

Member: glycine hydroxymethyltransferase (EC 2.1.2.1); D-alanine 2-hydroxymethyltransferase (EC 2.1.2.7). Genes: glyA (DEM25_011730, A0A3A8AAC4)
  (6R)-5,10-methylene-5,6,7,8-tetrahydrofolate + glycine + H2O = (6S)-5,6,7,8-tetrahydrofolate + L-serine [RHEA:15481]
  (6R)-5,10-methylene-5,6,7,8-tetrahydrofolate + D-alanine + H2O = 2-methylserine + (6S)-5,6,7,8-tetrahydrofolate [RHEA:10064]
Member: methylenetetrahydrofolate reductase (NADH) (EC 1.5.1.54); methylenetetrahydrofolate reductase [NAD(P)H] (EC 1.5.1.20). Genes: metF (DEM25_011550, A0A3A8A9H3), DEM25_013955 (A0A3A8AGB5)
  (6S)-5-methyl-5,6,7,8-tetrahydrofolate + NAD(+) = (6R)-5,10-methylene-5,6,7,8-tetrahydrofolate + NADH + H(+) [RHEA:19821]
Member: methylenetetrahydrofolate dehydrogenase (NADP(+)) (EC 1.5.1.5); methenyltetrahydrofolate cyclohydrolase (EC 3.5.4.9). Genes: folD (DEM25_004285, A0A3A8AK96)
  (6R)-5,10-methylene-5,6,7,8-tetrahydrofolate + NADP(+) = (6R)-5,10-methenyltetrahydrofolate + NADPH [RHEA:22812]
  (6R)-5,10-methenyltetrahydrofolate + H2O = (6R)-10-formyltetrahydrofolate + H(+) [RHEA:23700]

Pathway: tetrahydrofolate interconversion (one-carbon metabolism) in Oceaniradius stylonematis.
